MapMan bin: Carbohydrate metabolism > nucleotide sugar biosynthesis > GDP-L-fucose biosynthesis > de novo biosynthesis > GDP-D-mannose 4,6-dehydratase (MUR1)
Species: Lolium perenne
Database: MapMan bin assignment (PLAZA 5.0)
Identifier: 3.13.2.1.1
Parent bin: Carbohydrate metabolism > nucleotide sugar biosynthesis > GDP-L-fucose biosynthesis > de novo biosynthesis

Genes assigned to this bin (2):
- V3.Lp_chr7_0.1G720
- V3.Lp_chr7_0.1G722
